L-lysine biosynthesis via DAP pathway in Saccharomycodes ludwigii

Class: Amino-acid biosynthesis. Proteins placed by automatic annotation (unreviewed entries).

Sub-pathway: (S)-tetrahydrodipicolinate from L-aspartate
Step 2 of 4: aspartate-semialdehyde dehydrogenase (EC 1.2.1.11). Genes: SCODWIG_00771 (A0A376B4G4)
  L-aspartate 4-semialdehyde + phosphate + NADP(+) = 4-phospho-L-aspartate + NADPH + H(+) [RHEA:24284]
